Organism: Bacteroides oleiciplenus YIT 12058
Category: Metabolic
Propagated by homology from PW002060

Proteins:
Cyclase; Membrane protein; Spermidine/putrescine import ATP-binding protein PotA

Genes in the diagram:
HMPREF9447_01942, HMPREF9447_04732, dacA, HMPREF9447_02837, HMPREF9447_00109, potA

Compounds and other labels in the diagram:
Adenosine diphosphate; Adenosine triphosphate; Hydrogen cyanide; Hydrogen Ion; Phosphate; Protein; Sulfite; Thiocyanate; Thiosulfate; Water

Summary:
Thiosulfate sulfurtransferase (also known as rhodanese) can facilitate the transfer of a sulfur atom from sulfur donors to nucleophilic sulfur acceptors, and it has been found in many major phyla (prokaryotic and eukaryotic). The role of thiosulfate sulfurtransferase might be the detoxification of cyanide in both bacteria and mammals, or it might also involve in formation of prosthetic groups in iron-sulfur proteins. In this pathway, thiosulfate and hydrogen cyanide have been catalyzed by thiosulfate sulfurtransferase to form thiocyanate and sulfite. Sulfite is used in later sulfur metabolism.

Pathway: Thiosulfate Disproportionation III (PW498925)